A KEGG organism pathway
Organism: Pipistrellus kuhlii (Kuhl's pipistrelle) (Eukaryotes > Animals > Mammals > Chiroptera)
Genes are placed on KEGG's reference pathway by orthology. The organism may not use every step.

Reactions
* 1,3,7-Trimethyluric acid => 3,6,8-Trimethylallantoin. 1,3,7-Trimethyluric acid + Oxygen + 2 H2O <=> 3,6,8-Trimethylallantoin + CO2 + Hydrogen peroxide (R07981, EC 1.7.3.3). Catalysed by urate oxidase: 118722346.
* 1,7-Dimethylxanthine <=> 5-Acetylamino-6-formylamino-3-methyluracil (R07940, EC 2.3.1.5). Catalysed by arylamine N-acetyltransferase: 118729707, 118730409, 118730410.

This pathway is Caffeine metabolism - Pipistrellus kuhlii (Kuhl's pipistrelle).
KEGG pathway pkl00232
Class: Metabolism > Biosynthesis of other secondary metabolites
